# Mycolic acid biosynthesis - Corynebacterium silvaticum
KEGG pathway csil00074
Organism: Corynebacterium silvaticum (Prokaryotes > Bacteria > Actinomycetota > Corynebacterium)
Genes are placed on KEGG's reference pathway by orthology. The organism may not use every step.
Class: Metabolism > Lipid metabolism

Mycolic acid biosynthesis, meromycolic acid + alpha-carboxyacyl-CoA + trehalose => TMM => TDM/mAGP/GMM (module M00887, complete in this genome)
(1) Very-long-chain acyl-CoA => Very-long-chain alpha-carboxyacyl-CoA. ATP + Very-long-chain acyl-CoA + HCO3- <=> ADP + Orthophosphate + Very-long-chain alpha-carboxyacyl-CoA (R13256, EC 6.4.1.-). Catalysed by acetyl-CoA/propionyl-CoA/long-chain acyl-CoA carboxylase, biotin carboxylase, biotin carboxyl carrier protein: CBE74_02880; long-chain acyl-CoA carboxylase carboxyl transferase subunit: CBE74_11110; propionyl-CoA/long-chain acyl-CoA carboxylase carboxyl transferase subunit: CBE74_02925, CBE74_02930; acyl-CoA carboxylase epsilon subunit: CBE74_02920.
(2) New starting compound: Meromycolic acid => Meromycoloyl-[acp Pks13]. ATP + Meromycolic acid + Acyl-carrier protein <=> AMP + Diphosphate + Meromycoloyl-[acp Pks13] (R13274, EC 6.2.1.-). Catalysed by fatty acyl-AMP ligase FadD32: CBE74_11120.
(3) Meromycoloyl-[acp Pks13] + Very-long-chain alpha-carboxyacyl-CoA + alpha,alpha-Trehalose => Trehalose mycolic-beta-ketoester. Meromycoloyl-[acp] + Very-long-chain alpha-carboxyacyl-CoA + alpha,alpha-Trehalose <=> Trehalose mycolic-beta-ketoester + CoA + CO2 + Acyl-carrier protein (R13275). Catalysed by polyketide synthase 13: CBE74_11115.
(4) Trehalose mycolic-beta-ketoester => Trehalose monomycolate. Trehalose monomycolate + NADP+ <=> Trehalose mycolic-beta-ketoester + NADPH + H+ (R13276). Catalysed by mycolic acid reductase: CBE74_09300.
(5) Trehalose monomycolate => Trehalose dimycolate. 2 Trehalose monomycolate <=> alpha,alpha-Trehalose + Trehalose dimycolate (R13277, EC 2.3.1.122). Catalysed by diacylglycerol O-acyltransferase / trehalose O-mycolyltransferase / mycolyltransferase Ag85: CBE74_11145.
(6) From the product of step 4: Trehalose monomycolate => mAGP. Trehalose monomycolate + AGP <=> alpha,alpha-Trehalose + mAGP (R13278, EC 2.3.1.-). Catalysed by diacylglycerol O-acyltransferase / trehalose O-mycolyltransferase / mycolyltransferase Ag85: CBE74_11145.
(7) From the product of step 4: Trehalose monomycolate + D-Glucose => Glucose monomycolate. Trehalose monomycolate + D-Glucose <=> alpha,alpha-Trehalose + Glucose monomycolate (R13280, EC 2.3.1.-). Catalysed by diacylglycerol O-acyltransferase / trehalose O-mycolyltransferase / mycolyltransferase Ag85: CBE74_11145.

Further reactions
  Acetyl-CoA => Malonyl-CoA. ATP + Acetyl-CoA + HCO3- <=> ADP + Orthophosphate + Malonyl-CoA (R00742, EC 6.4.1.2). Catalysed by acetyl-CoA/propionyl-CoA/long-chain acyl-CoA carboxylase, biotin carboxylase, biotin carboxyl carrier protein: CBE74_02880.
  Malonyl-CoA + Acyl-carrier protein => Malonyl-[acyl-carrier protein]. Malonyl-CoA + Acyl-carrier protein <=> CoA + Malonyl-[acyl-carrier protein] (R01626, EC 2.3.1.-). Catalysed by fatty acid synthase, bacteria type: CBE74_09365.
  Apo-[acyl-carrier protein] => Acyl-carrier protein. CoA + Apo-[acyl-carrier protein] <=> Adenosine 3',5'-bisphosphate + Acyl-carrier protein (R01625, EC 2.7.8.7). Catalysed by holo-[acyl-carrier protein] synthase: CBE74_09360; enterobactin synthetase component D / holo-[acyl-carrier protein] synthase: CBE74_07425.

Other genes on the map
  CBE74_08635: acyl carrier protein [K02078]

Modules complete in this genome
  Mycolic acid biosynthesis, meromycolic acid + alpha-carboxyacyl-CoA + trehalose => TMM => TDM/mAGP/GMM (M00887)
